One subsystem of EMBL GEMs Borrelia anserina Es, a genome-scale metabolic model of Borrelia anserina Es: 55 reactions and 5 genes.
The model file names no subsystems; reactions are grouped by the subsystem or pathway that their identifiers have in BiGG, VMH, KEGG or MetaCyc, so a group may be only a fragment of its pathway.

- 2-Acyl-sn-glycero-3-phosphoethanolamine (n-C12:0) + ATP + Dodecanoate (n-C12:0) → AMP + Phosphatidylethanolamine (didodecanoyl, n-C12:0) + Diphosphate in the cytosol. 2-acyl-glycerophospho-ethanolamine acyltransferase (n-C12:0), no gene assigned.
- 2-Acyl-sn-glycero-3-phosphoethanolamine (n-C14:0) + ATP + Tetradecanoate (n-C14:0) → AMP + Phosphatidylethanolamine (ditetradecanoyl, n-C14:0) + Diphosphate in the cytosol. 2-acyl-glycerophospho-ethanolamine acyltransferase (n-C14:0), no gene assigned.
- 2-Acyl-sn-glycero-3-phosphoethanolamine (n-C16:0) + ATP + Hexadecanoate (n-C16:0) → AMP + Phosphatidylethanolamine (dihexadecanoyl, n-C16:0) + Diphosphate in the cytosol. 2-acyl-glycerophospho-ethanolamine acyltransferase (n-C16:0) (EC 2.3.1.40), no gene assigned.
- 2-Acyl-sn-glycero-3-phosphoethanolamine (n-C18:0) + ATP + Octadecanoate (n-C18:0) → AMP + Phosphatidylethanolamine (dioctadecanoyl, n-C18:0) + Diphosphate in the cytosol. 2-acyl-glycerophospho-ethanolamine acyltransferase (n-C18:0) (EC 2.3.1.40), no gene assigned.
- 2-Acyl-sn-glycero-3-phosphoethanolamine (n-C18:1) + ATP + Octadecenoate (n-C18:1) → AMP + Phosphatidylethanolamine (dioctadec-11-enoyl, n-C18:1) + Diphosphate in the cytosol. 2-acyl-glycerophospho-ethanolamine acyltransferase (n-C18:1), no gene assigned.
- 2-Acyl-sn-glycero-3-phosphoglycerol (n-C12:0) + ATP + Dodecanoate (n-C12:0) → AMP + Phosphatidylglycerol (didodecanoyl, n-C12:0) + Diphosphate in the cytosol. 2-acyl-glycerophospho-glycerol acyltransferase (n-C12:0), no gene assigned.
- 2-Acyl-sn-glycero-3-phosphoglycerol (n-C14:0) + ATP + Tetradecanoate (n-C14:0) → AMP + Phosphatidylglycerol (ditetradecanoyl, n-C14:0) + Diphosphate in the cytosol. 2-acyl-glycerophospho-glycerol acyltransferase (n-C14:0), no gene assigned.
- 2-Acyl-sn-glycero-3-phosphoglycerol (n-C16:0) + ATP + Hexadecanoate (n-C16:0) → AMP + Phosphatidylglycerol (dihexadecanoyl, n-C16:0) + Diphosphate in the cytosol. 2-acyl-glycerophospho-glycerol acyltransferase (n-C16:0), no gene assigned.
- 2-Acyl-sn-glycero-3-phosphoglycerol (n-C18:0) + ATP + Octadecanoate (n-C18:0) → AMP + Phosphatidylglycerol (dioctadecanoyl, n-C18:0) + Diphosphate in the cytosol. 2-acyl-glycerophospho-glycerol acyltransferase (n-C18:0), no gene assigned.
- H+ + Cis-hexadec-9-enoyl-[acyl-carrier protein] (n-C16:1) + Phosphate → Acyl carrier protein + Hexadecanoyl-phosphate (n-C16:1) in the cytosol. Acyl-(acyl carrier protein):phosphate acyltransferase (C16:1), no gene assigned.
- H2O + Hexadecanoyl-phosphate (n-C16:1) → 2 H+ + Hexadecenoate (n-C16:1) + Phosphate in the cytosol. Acylphosphatase (C16:1), encoded by WP_025420057.1.
- 2-Acyl-sn-glycero-3-phosphoethanolamine (n-C16:1) + ATP + Hexadecenoate (n-C16:1) → AMP + Phosphatidylethanolamine (dihexadec-9enoyl, n-C16:1) + Diphosphate in the cytosol. 2-acyl-glycerophospho-ethanolamine acyltransferase (n-C16:1), no gene assigned.
- 2-Acyl-sn-glycero-3-phosphoglycerol (n-C16:1) + ATP + Hexadecenoate (n-C16:1) → AMP + Phosphatidylglycerol (dihexadec-9-enoyl, n-C16:1) + Diphosphate in the cytosol. 2-acyl-glycerophospho-glycerol acyltransferase (n-C16:1), no gene assigned.
- 1,2-Diacyl-sn-glycerol (didodecanoyl, n-C12:0) + ATP → ADP + H+ + 1,2-didodecanoyl-sn-glycerol 3-phosphate in the cytosol. Diacylglycerol kinase (n-C12:0), no gene assigned.
- CTP + H+ + 1,2-didodecanoyl-sn-glycerol 3-phosphate → CDP-1,2-didodecanoylglycerol + Diphosphate in the cytosol. CDP-diacylglycerol synthetase (n-C12:0) (EC 2.7.7.41), encoded by WP_025419350.1 or WP_025419777.1.
- CDP-1,2-didodecanoylglycerol + H2O → CMP + 2 H+ + 1,2-didodecanoyl-sn-glycerol 3-phosphate in the cytosol. CDP-Diacylglycerol pyrophostatase (n-C12:0) (EC 3.6.1.26), no gene assigned.
- 1,2-Diacyl-sn-glycerol (ditetradecanoyl, n-C14:0) + ATP → ADP + H+ + 1,2-ditetradecanoyl-sn-glycerol 3-phosphate in the cytosol. Diacylglycerol kinase (n-C14:0), no gene assigned.
- CTP + H+ + 1,2-ditetradecanoyl-sn-glycerol 3-phosphate → CDP-1,2-ditetradecanoylglycerol + Diphosphate in the cytosol. CDP-diacylglycerol synthetase (n-C14:0) (EC 2.7.7.41), encoded by WP_025419350.1 or WP_025419777.1.
- CDP-1,2-ditetradecanoylglycerol + H2O → CMP + 2 H+ + 1,2-ditetradecanoyl-sn-glycerol 3-phosphate in the cytosol. CDP-Diacylglycerol pyrophostatase (n-C14:0) (EC 3.6.1.26), no gene assigned.
- 1,2-Diacyl-sn-glycerol (dioctadecanoyl, n-C18:0) + ATP → ADP + H+ + 1,2-dioctadecanoyl-sn-glycerol 3-phosphate in the cytosol. Diacylglycerol kinase (n-C18:0), no gene assigned.
- CTP + H+ + 1,2-dioctadecanoyl-sn-glycerol 3-phosphate → CDP-1,2-dioctadecanoylglycerol + Diphosphate in the cytosol. CDP-diacylglycerol synthetase (n-C18:0) (EC 2.7.7.41), encoded by WP_025419350.1 or WP_025419777.1.
- CDP-1,2-dioctadecanoylglycerol + H2O → CMP + 2 H+ + 1,2-dioctadecanoyl-sn-glycerol 3-phosphate in the cytosol. CDP-Diacylglycerol pyrophostatase (n-C18:0) (EC 3.6.1.26), no gene assigned.
- 1,2-Diacyl-sn-glycerol (dioctadec-11-enoyl, n-C18:1) + ATP → ADP + H+ + 1,2-dioctadec-11-enoyl-sn-glycerol 3-phosphate in the cytosol. Diacylglycerol kinase (n-C18:1), no gene assigned.
- CTP + H+ + 1,2-dioctadec-11-enoyl-sn-glycerol 3-phosphate → CDP-1,2-dioctadec-11-enoylglycerol + Diphosphate in the cytosol. CDP-diacylglycerol synthetase (n-C18:1) (EC 2.7.7.41), encoded by WP_025419350.1 or WP_025419777.1.
- CDP-1,2-dioctadec-11-enoylglycerol + H2O → CMP + 2 H+ + 1,2-dioctadec-11-enoyl-sn-glycerol 3-phosphate in the cytosol. CDP-Diacylglycerol pyrophostatase (n-C18:1) (EC 3.6.1.26), no gene assigned.
- Sn-Glycero-3-phosphocholine + H2O → Choline + Glycerol 3-phosphate + H+ in the cytosol. Glycerophosphodiester phosphodiesterase (Glycerophosphocholine) (EC 3.1.4.46), encoded by WP_025419451.1.
- Glycerol 3-phosphate + Nicotinamide adenine dinucleotide ⇌ Dihydroxyacetone phosphate + H+ + Nicotinamide adenine dinucleotide - reduced in the cytosol. Glycerol-3-phosphate dehydrogenase (NAD) (EC 1.1.1.94), encoded by WP_025419558.1.
- Sn-Glycero-3-phosphocholine + H2O → Choline + Glycerol 3-phosphate + H+ in the periplasm. Glycerophosphodiester phosphodiesterase (Glycerophosphocholine) (EC 3.1.4.46), encoded by WP_025419451.1.
- Sn-Glycero-3-phosphoethanolamine + H2O → Ethanolamine + Glycerol 3-phosphate + H+ in the cytosol. Glycerophosphodiester phosphodiesterase (Glycerophosphoethanolamine) (EC 3.1.4.46), encoded by WP_025419451.1.
- Sn-Glycero-3-phosphoethanolamine + H2O → Ethanolamine + Glycerol 3-phosphate + H+ in the periplasm. Glycerophosphodiester phosphodiesterase (Glycerophosphoethanolamine) (EC 3.1.4.46), encoded by WP_025419451.1.
- Glycerophosphoserine + H2O → Glycerol 3-phosphate + H+ + L-Serine in the cytosol. Glycerophosphodiester phosphodiesterase (Glycerophosphoserine) (EC 3.1.4.46), encoded by WP_025419451.1.
- Glycerophosphoserine + H2O → Glycerol 3-phosphate + H+ + L-Serine in the periplasm. Glycerophosphodiester phosphodiesterase (Glycerophosphoserine) (EC 3.1.4.46), encoded by WP_025419451.1.
- Glycerophosphoglycerol + H2O → Glycerol + Glycerol 3-phosphate + H+ in the cytosol. Glycerophosphodiester phosphodiesterase (Glycerophosphoglycerol) (EC 3.1.4.46), encoded by WP_025419451.1.
- Glycerophosphoglycerol + H2O → Glycerol + Glycerol 3-phosphate + H+ in the periplasm. Glycerophosphodiester phosphodiesterase (Glycerophosphoglycerol) (EC 3.1.4.46), encoded by WP_025419451.1.
- Sn-Glycero-3-phospho-1-inositol + H2O → Glycerol 3-phosphate + H+ + Myo-Inositol in the cytosol. Glycerophosphodiester phosphodiesterase (Glycerophosphoinositol) (EC 3.1.4.44), encoded by WP_025419451.1.
- Sn-Glycero-3-phospho-1-inositol + H2O → Glycerol 3-phosphate + H+ + Myo-Inositol in the periplasm. Glycerophosphodiester phosphodiesterase (Glycerophosphoinositol) (EC 3.1.4.44), encoded by WP_025419451.1.
- H2O + 1,2-didodecanoyl-sn-glycerol 3-phosphate → 1,2-Diacyl-sn-glycerol (didodecanoyl, n-C12:0) + Phosphate in the periplasm. Phosphatidate phosphatase (periplasmic, n-C12:0), no gene assigned.
- H2O + 1,2-ditetradecanoyl-sn-glycerol 3-phosphate → 1,2-Diacyl-sn-glycerol (ditetradecanoyl, n-C14:0) + Phosphate in the periplasm. Phosphatidate phosphatase (periplasmic, n-C14:0), no gene assigned.
- H2O + 1,2-dioctadecanoyl-sn-glycerol 3-phosphate → 1,2-Diacyl-sn-glycerol (dioctadecanoyl, n-C18:0) + Phosphate in the periplasm. Phosphatidate phosphatase (periplasmic, n-C18:0), no gene assigned.
- H2O + 1,2-dioctadec-11-enoyl-sn-glycerol 3-phosphate → 1,2-Diacyl-sn-glycerol (dioctadec-11-enoyl, n-C18:1) + Phosphate in the periplasm. Phosphatidate phosphatase (periplasmic, n-C18:1), no gene assigned.
- H2O + Phosphatidylethanolamine (didodecanoyl, n-C12:0) → 2-Acyl-sn-glycero-3-phosphoethanolamine (n-C12:0) + Dodecanoate (n-C12:0) + H+ in the periplasm. Phospholipase A1 (phosphatidylethanolamine, n-C12:0) (periplasm), no gene assigned.
- H2O + Phosphatidylethanolamine (ditetradecanoyl, n-C14:0) → 2-Acyl-sn-glycero-3-phosphoethanolamine (n-C14:0) + H+ + Tetradecanoate (n-C14:0) in the periplasm. Phospholipase A1 (phosphatidylethanolamine, n-C14:0) (periplasm), no gene assigned.
- H2O + Phosphatidylethanolamine (dihexadecanoyl, n-C16:0) → 2-Acyl-sn-glycero-3-phosphoethanolamine (n-C16:0) + H+ + Hexadecanoate (n-C16:0) in the periplasm. Phospholipase A1 (phosphatidylethanolamine, n-C16:0) (periplasm) (EC 3.1.1.32), no gene assigned.
- H2O + Phosphatidylethanolamine (dihexadec-9enoyl, n-C16:1) → 2-Acyl-sn-glycero-3-phosphoethanolamine (n-C16:1) + H+ + Hexadecenoate (n-C16:1) in the periplasm. Phospholipase A1 (phosphatidylethanolamine, n-C16:1) (periplasm), no gene assigned.
- H2O + Phosphatidylethanolamine (dioctadecanoyl, n-C18:0) → 2-Acyl-sn-glycero-3-phosphoethanolamine (n-C18:0) + H+ + Octadecanoate (n-C18:0) in the periplasm. Phospholipase A1 (phosphatidylethanolamine, n-C18:0) (periplasm) (EC 3.1.1.32), no gene assigned.
- H2O + Phosphatidylethanolamine (dioctadec-11-enoyl, n-C18:1) → 2-Acyl-sn-glycero-3-phosphoethanolamine (n-C18:1) + H+ + Octadecenoate (n-C18:1) in the periplasm. Phospholipase A1 (phosphatidylethanolamine, n-C18:1) (periplasm), no gene assigned.
- H2O + Phosphatidylglycerol (didodecanoyl, n-C12:0) → 2-Acyl-sn-glycero-3-phosphoglycerol (n-C12:0) + Dodecanoate (n-C12:0) + H+ in the periplasm. Phospholipase A1 (phosphatidylglycerol, n-C12:0) (periplasm), no gene assigned.
- H2O + Phosphatidylglycerol (ditetradecanoyl, n-C14:0) → 2-Acyl-sn-glycero-3-phosphoglycerol (n-C14:0) + H+ + Tetradecanoate (n-C14:0) in the periplasm. Phospholipase A1 (phosphatidylglycerol, n-C14:0) (periplasm), no gene assigned.
- H2O + Phosphatidylglycerol (dihexadecanoyl, n-C16:0) → 2-Acyl-sn-glycero-3-phosphoglycerol (n-C16:0) + H+ + Hexadecanoate (n-C16:0) in the periplasm. Phospholipase A1 (phosphatidylglycerol, n-C16:0) (periplasm), no gene assigned.
- H2O + Phosphatidylglycerol (dihexadec-9-enoyl, n-C16:1) → 2-Acyl-sn-glycero-3-phosphoglycerol (n-C16:1) + H+ + Hexadecenoate (n-C16:1) in the periplasm. Phospholipase A1 (phosphatidylglycerol, n-C16:1) (periplasm), no gene assigned.
- H2O + Phosphatidylglycerol (dioctadecanoyl, n-C18:0) → 2-Acyl-sn-glycero-3-phosphoglycerol (n-C18:0) + H+ + Octadecanoate (n-C18:0) in the periplasm. Phospholipase A1 (phosphatidylglycerol, n-C18:0) (periplasm), no gene assigned.
- CDP-1,2-dihexadecanoylglycerol + H2O → CMP + 2 H+ + 1,2-dihexadecanoyl-sn-glycerol 3-phosphate in the cytosol. CDP-Diacylglycerol pyrophostatase (n-C16:0) (EC 3.6.1.26), no gene assigned.
- CTP + H+ + 1,2-dihexadecanoyl-sn-glycerol 3-phosphate → CDP-1,2-dihexadecanoylglycerol + Diphosphate in the cytosol. CDP-diacylglycerol synthetase (n-C16:0) (EC 2.7.7.41), encoded by WP_025419350.1 or WP_025419777.1.
- CDP-1,2-dihexadec-9-enoylglycerol + H2O → CMP + 2 H+ + 1,2-dihexadec-9-enoyl-sn-glycerol 3-phosphate in the cytosol. CDP-Diacylglycerol pyrophostatase (n-C16:1) (EC 3.6.1.26), no gene assigned.
- CTP + H+ + 1,2-dihexadec-9-enoyl-sn-glycerol 3-phosphate → CDP-1,2-dihexadec-9-enoylglycerol + Diphosphate in the cytosol. CDP-diacylglycerol synthetase (n-C16:1) (EC 2.7.7.41), encoded by WP_025419350.1 or WP_025419777.1.

Subsystem: Glycerophospholipid metabolism